N-acetylneuraminate degradation in Pontibacillus litoralis JSM 072002

Class: Amino-sugar metabolism. Proteins placed by automatic annotation (unreviewed entries).

Sub-pathway: D-fructose 6-phosphate from N-acetylneuraminate
Step 5 of 5: glucosamine-6-phosphate deaminase (EC 3.5.99.6). Genes: nagB (N784_10625, A0A0A5G4Y4)
  alpha-D-glucosamine 6-phosphate + H2O = beta-D-fructose 6-phosphate + NH4(+) [RHEA:12172]
